RNA biosynthesis > RNA polymerase II-dependent transcription > transcription elongation > ELONGATOR transcription elongation complex > component ELP4
Solanum lycopersicum, MapMan bin assignment (PLAZA 5.0)

Identifier: 15.3.5.2.4
Parent bin: RNA biosynthesis > RNA polymerase II-dependent transcription > transcription elongation > ELONGATOR transcription elongation complex

Genes assigned to this bin (1):
- LOC101253042 (elongator complex protein 4)
